L-kynurenine degradation in Trogon melanurus

Class: Amino-acid degradation. Proteins placed by automatic annotation (unreviewed entries).

Sub-pathway: kynurenate from L-kynurenine
Step 1 of 2: kynurenine--oxoglutarate transaminase (EC 2.6.1.7); cysteine-S-conjugate beta-lyase (EC 4.4.1.13); kynurenine--glyoxylate transaminase (EC 2.6.1.63). Genes: Kyat3 (TROMEL_R10056, A0A7L0E4U0)
  L-kynurenine + 2-oxoglutarate = kynurenate + L-glutamate + H2O [RHEA:65560]
  an S-substituted L-cysteine + H2O = a thiol + pyruvate + NH4(+) [RHEA:18121]
  L-kynurenine + glyoxylate = kynurenate + glycine + H2O [RHEA:65896]
  3-hydroxy-L-kynurenine + glyoxylate = xanthurenate + glycine + H2O [RHEA:65900]
